Pyridoxine 5'-phosphate biosynthesis in Oxalicibacterium faecigallinarum

Class: Cofactor biosynthesis. Proteins placed by automatic annotation (unreviewed entries).

Sub-pathway: pyridoxine 5'-phosphate from D-erythrose 4-phosphate
Step 3 of 5: phosphoserine transaminase (EC 2.6.1.52). Genes: serC (GCM10008066_13960, A0A8J3AQJ1)
  4-(phosphooxy)-L-threonine + 2-oxoglutarate = (R)-3-hydroxy-2-oxo-4-phosphooxybutanoate + L-glutamate [RHEA:16573]
  O-phospho-L-serine + 2-oxoglutarate = 3-phosphooxypyruvate + L-glutamate [RHEA:14329]
Step 4 of 5: 4-hydroxythreonine-4-phosphate dehydrogenase (EC 1.1.1.262). Genes: pdxA (GCM10008066_28800, A0A8J3AWZ9)
  4-(phosphooxy)-L-threonine + NAD(+) = 3-amino-2-oxopropyl phosphate + CO2 + NADH [RHEA:32275]
Step 5 of 5: pyridoxine 5'-phosphate synthase (EC 2.6.99.2). Genes: pdxJ (GCM10008066_09350, A0A8J3F1L4)
  3-amino-2-oxopropyl phosphate + 1-deoxy-D-xylulose 5-phosphate = pyridoxine 5'-phosphate + phosphate + 2 H2O + H(+) [RHEA:15265]
